Organism: Microcystis panniformis FACHB-1757. Proteins placed by automatic annotation (unreviewed entries).

Sub-pathway: L-serine from 3-phospho-D-glycerate
Step 1 of 3: phosphoglycerate dehydrogenase (EC 1.1.1.95); 2-oxoglutarate reductase (EC 1.1.1.399). Genes: VL20_5860 (A0A0K1S9E8)
  (2R)-3-phosphoglycerate + NAD(+) = 3-phosphooxypyruvate + NADH + H(+) [RHEA:12641]
  (R)-2-hydroxyglutarate + NAD(+) = 2-oxoglutarate + NADH + H(+) [RHEA:49612]

Pathway: L-serine biosynthesis (amino-acid biosynthesis) in Microcystis panniformis FACHB-1757.
